SERPINB1: predicted functional interactions
Reactome functional interaction network. Organism: Homo sapiens.

SERPINB1 has a predicted functional interaction (classifier score) with SERPINB8 (0.89).